(R)-pantothenate biosynthesis in Runella aurantiaca

Class: Cofactor biosynthesis. Proteins placed by automatic annotation (unreviewed entries).

Sub-pathway: (R)-pantoate from 3-methyl-2-oxobutanoate
Step 1 of 2: 3-methyl-2-oxobutanoate hydroxymethyltransferase (EC 2.1.2.11). Genes: panB (DVG78_10165, A0A369IHS0)
  (6R)-5,10-methylene-5,6,7,8-tetrahydrofolate + 3-methyl-2-oxobutanoate + H2O = 2-dehydropantoate + (6S)-5,6,7,8-tetrahydrofolate [RHEA:11824]

Sub-pathway: beta-alanine from L-aspartate
Step 1 of 1: aspartate 1-decarboxylase (EC 4.1.1.11). Genes: panD (DVG78_06715, A0A369II82)
  L-aspartate + H(+) = beta-alanine + CO2 [RHEA:19497]

Sub-pathway: (R)-pantothenate from (R)-pantoate and beta-alanine
Step 1 of 1: pantoate--beta-alanine ligase (AMP-forming) (EC 6.3.2.1). Genes: panC (DVG78_06720, A0A369IBA0)
  (R)-pantoate + beta-alanine + ATP = (R)-pantothenate + AMP + diphosphate + H(+) [RHEA:10912]
